Gluconeogenesis in Brevibacillus gelatini

Class: Carbohydrate biosynthesis. Proteins placed by automatic annotation (unreviewed entries).

Member: glucose-6-phosphate isomerase (EC 5.3.1.9). Genes: pgi (EDM57_02985, A0A3M8BAA9)
  alpha-D-glucose 6-phosphate = beta-D-fructose 6-phosphate [RHEA:11816]
Member: triose-phosphate isomerase (EC 5.3.1.1). Genes: tpiA (EDM57_15960, A0A3M8AUN0)
  D-glyceraldehyde 3-phosphate = dihydroxyacetone phosphate [RHEA:18585]
Member: phosphoenolpyruvate carboxykinase (ATP) (EC 4.1.1.49). Genes: pckA (EDM57_20395, A0A3M8AP90)
  oxaloacetate + ATP = phosphoenolpyruvate + ADP + CO2 [RHEA:18617]
Member: L-serine ammonia-lyase (EC 4.3.1.17). Genes: sdaAB (EDM57_16565, A0A3M8AU14)
  L-serine = pyruvate + NH4(+) [RHEA:19169]
